# Nitrogen metabolism - Halorubrum ruber
KEGG pathway hss00910
Organism: Halorubrum ruber (Prokaryotes > Archaea > Methanobacteriota > Halorubrum)
The steps and any description are KEGG's general ones. This genome's genes are matched to them by orthology.
Class: Metabolism > Energy metabolism

## Reactions
- Nitric oxide => Nitrous oxide. 2 Nitric oxide + 2 Ferrocytochrome c + 2 H+ <=> Nitrous oxide + 2 Ferricytochrome c + H2O (R00294, EC 1.7.2.5). Catalysed by nitric oxide reductase subunit B: J7656_04955.
- Ammonia => L-Glutamine. ATP + L-Glutamate + Ammonia <=> ADP + Orthophosphate + L-Glutamine (R00253, EC 6.3.1.2). Catalysed by glutamine synthetase: glnA (J7656_03145).
- L-Glutamine => L-Glutamate. 2 L-Glutamate + 2 Oxidized ferredoxin <=> L-Glutamine + 2-Oxoglutarate + 2 Reduced ferredoxin + 2 H+ (R00021, EC 1.4.7.1). Catalysed by glutamate synthase (ferredoxin): gltB (J7656_11845).
- L-Glutamate <=> Ammonia. L-Glutamate + NAD+ + H2O <=> 2-Oxoglutarate + Ammonia + NADH + H+ (R00243, EC 1.4.1.3). Catalysed by glutamate dehydrogenase (NAD(P)+): J7656_10325, J7656_10970.
- L-Glutamate <=> Ammonia. L-Glutamate + NADP+ + H2O <=> 2-Oxoglutarate + Ammonia + NADPH + H+ (R00248, EC 1.4.1.3). Catalysed by glutamate dehydrogenase (NAD(P)+): J7656_10325, J7656_10970.
- CO2 => HCO3-. HCO3- + H+ <=> CO2 + H2O (R10092, EC 4.2.1.1). Catalysed by carbonic anhydrase: J7656_00985, J7656_05735.
